A KEGG organism pathway
Organism: Carassius gibelio (silver crucian carp) (Eukaryotes > Animals > Fishes > Cypriniformes)
Genes are placed on KEGG's reference pathway by orthology. The organism may not use every step.

[Reaction sequence 1 (genes listed for only part of it)]
1) L-Aspartate => Iminoaspartate. L-Aspartate + NAD+ <=> Iminoaspartate + NADH + H+ (R07410, EC 1.4.1.21). Catalysed by aspartate dehydrogenase: aspdh (127952804). Alternatively: L-Aspartate + NADP+ <=> Iminoaspartate + NADPH + H+ (R07407, EC 1.4.1.21). Catalysed by aspartate dehydrogenase: aspdh.
2) Iminoaspartate => Quinolinate. Reaction R04292. No gene is listed for this step.
3) Quinolinate => Nicotinate D-ribonucleotide. Reaction R03348. No gene is listed for this step.
4) Nicotinate D-ribonucleotide <=> Deamino-NAD+. ATP + Nicotinate D-ribonucleotide <=> Diphosphate + Deamino-NAD+ (R03005, EC 2.7.7.1, 2.7.7.18). Catalysed by nicotinamide mononucleotide adenylyltransferase: nmnat3 (127933566), 127951244, nmnat1 (128011352), 128031050.
5) Deamino-NAD+ => NAD+. ATP + Deamino-NAD+ + L-Glutamine + H2O <=> AMP + Diphosphate + NAD+ + L-Glutamate (R00257, EC 6.3.5.1). Catalysed by NAD+ synthase (glutamine-hydrolysing): nadsyn1 (127961996).

[Further reactions]
- Nicotinate D-ribonucleotide <=> Nicotinate. Nicotinate D-ribonucleotide + Diphosphate + ADP + Orthophosphate <=> Nicotinate + 5-Phospho-alpha-D-ribose 1-diphosphate + ATP + H2O + H+ (R01724, EC 6.3.4.21). Catalysed by nicotinate phosphoribosyltransferase: naprt (127938998).
- Nicotinate D-ribonucleotide => Nicotinate D-ribonucleoside. Nicotinate D-ribonucleotide + H2O <=> Nicotinate D-ribonucleoside + Orthophosphate (R03346, EC 3.1.3.5). Catalysed by 5'-nucleotidase: 127935001, 127938969, 127947279, nt5c2b (127948970), 127966730, 127969367, 127970078, nt5c1ba (127970609), 127975995, nt5c1aa (127978578), 127983727, 128015843, 128021351, nt5c2a (128026157), 128026787; 5'-nucleotidase: 127938314, 127984102.
- Nicotinate D-ribonucleoside <=> Nicotinate. Nicotinate D-ribonucleoside + Orthophosphate <=> Nicotinate + alpha-D-Ribose 1-phosphate + H+ (R02295, EC 2.4.2.1). Catalysed by purine-nucleoside phosphorylase: 127934743, 127938409, pnp5b (127950834), 127961296, pnp4a (127968435), pnp4b (127975347), 127976995, 128017428, 128030487.
- Nicotinate D-ribonucleoside => Nicotinate D-ribonucleotide. Nicotinate D-ribonucleotide + ADP <=> Nicotinate D-ribonucleoside + ATP (R03347, EC 2.7.1.173). Catalysed by nicotinamide/nicotinate riboside kinase: 127934130, 127938209, 127942830, 127950347, 127950797, mibp2 (127977477), 127987442, 128021931.
- Deamino-NAD+ => Nicotinate D-ribonucleotide. Deamino-NAD+ + H2O <=> AMP + Nicotinate D-ribonucleotide (R03004, EC 3.6.1.22, 3.6.1.9). Catalysed by ectonucleotide pyrophosphatase/phosphodiesterase family member 1/3: 127935106, 127938415, 127984449; NAD+ diphosphatase: nudt12 (127963380), nudt13 (127969061).
- NAD+ => Nicotinamide. NAD+ + H2O <=> Nicotinamide + ADP-ribose (R00102, EC 3.2.2.6). Catalysed by ADP-ribosyl cyclase 1: 128013116; NAD(+) hydrolase SARM1: sarm1 (127972860), 128028618.
- Nicotinamide => 1-Methylnicotinamide. S-Adenosyl-L-methionine + Nicotinamide + H+ <=> S-Adenosyl-L-homocysteine + 1-Methylnicotinamide (R01269, EC 2.1.1.1). Catalysed by nicotinamide N-methyltransferase: zgc:64002 (128015356).
- 1-Methylnicotinamide => N1-Methyl-4-pyridone-5-carboxamide. 1-Methylnicotinamide + Oxygen + H2O <=> N1-Methyl-4-pyridone-5-carboxamide + Hydrogen peroxide + H+ (R04085, EC 1.2.3.1). Catalysed by aldehyde oxidase: aox6 (127942713), aox5 (127987425).
- 1-Methylnicotinamide => N1-Methyl-2-pyridone-5-carboxamide. 1-Methylnicotinamide + Oxygen + H2O <=> N1-Methyl-2-pyridone-5-carboxamide + Hydrogen peroxide + H+ (R08408, EC 1.2.3.1). Catalysed by aldehyde oxidase: aox6, aox5.
- NAD+ => Nicotinamide D-ribonucleotide. NAD+ + H2O <=> AMP + Nicotinamide D-ribonucleotide (R00103, EC 3.6.1.22, 3.6.1.9). Catalysed by ectonucleotide pyrophosphatase/phosphodiesterase family member 1/3: 127935106, 127938415, 127984449; NAD+ diphosphatase: nudt12, nudt13.
- Nicotinamide D-ribonucleotide <=> NAD+. ATP + Nicotinamide D-ribonucleotide <=> Diphosphate + NAD+ (R00137, EC 2.7.7.1, 2.7.7.18). Catalysed by nicotinamide mononucleotide adenylyltransferase: nmnat3, 127951244, nmnat1, 128031050.
- NAD+ => NADP+. ATP + NAD+ <=> ADP + NADP+ (R00104, EC 2.7.1.23). Catalysed by NAD+ kinase: nadk2 (127941620), 127951621, nadka (127963167), 127986260, 128031596.
- NADP+ => Nicotinamide. NADP+ + Nicotinate <=> Nicotinamide + Nicotinic acid adenine dinucleotide phosphate (R00119, EC 2.4.99.20). Catalysed by ADP-ribosyl cyclase 1: 128013116.
- NAD+ => Nicotinamide. NAD+ + Histone N6-acetyl-L-lysine + H2O <=> Nicotinamide + Histone-L-lysine + O-Acetyl-ADP-ribose + H+ (R10633, EC 2.3.1.286). Catalysed by NAD-dependent protein deacetylase sirtuin 1: 127970677, 128025842; NAD-dependent protein deacetylase sirtuin 2: sirt2 (127972550); NAD-dependent protein deacetylase sirtuin 3: sirt3 (127961116), si:dkey-103i16.6 (127977187); NAD-dependent protein deacetylase/lipoamidase sirtuin 4: sirt4 (127959529); NAD-dependent protein deacetylase sirtuin 5: sirt5 (127938455), 127983406, 128019387, 128022251; NAD-dependent protein deacetylase sirtuin 6: 127951340; NAD-dependent protein deacetylase sirtuin 7: sirt7 (127988558).
- NAD+ => Nicotinamide. NAD+ + Protein N6-acetyl-L-lysine + H2O <=> Nicotinamide + Protein lysine + O-Acetyl-ADP-ribose + H+ (R10634, EC 2.3.1.286). Catalysed by NAD-dependent protein deacetylase sirtuin 1: 127970677, 128025842; NAD-dependent protein deacetylase sirtuin 2: sirt2; NAD-dependent protein deacetylase sirtuin 3: sirt3, si:dkey-103i16.6; NAD-dependent protein deacetylase/lipoamidase sirtuin 4: sirt4; NAD-dependent protein deacetylase sirtuin 5: sirt5, 127983406, 128019387, 128022251; NAD-dependent protein deacetylase sirtuin 6: 127951340; NAD-dependent protein deacetylase sirtuin 7: sirt7.
- NAD+ <=> NADP+. NADPH + NAD+ + H+ <=> NADP+ + NADH + H+ (R13176, EC 7.1.1.1). Catalysed by proton-translocating NAD(P)+ transhydrogenase: 127934340, 127941758, 127986647.
- Nicotinamide D-ribonucleotide <=> Nicotinamide. Nicotinamide D-ribonucleotide + Diphosphate <=> Nicotinamide + 5-Phospho-alpha-D-ribose 1-diphosphate (R01271, EC 2.4.2.12). Catalysed by nicotinamide phosphoribosyltransferase: 127956871, 127968168, 127978869, 128022393.
- Nicotinamide D-ribonucleotide => Nicotinamide-beta-riboside. Nicotinamide D-ribonucleotide + H2O <=> Nicotinamide-beta-riboside + Orthophosphate (R02323, EC 3.1.3.5). Catalysed by 5'-nucleotidase: 127935001, 127938969, 127947279, nt5c2b, 127966730, 127969367, 127970078, nt5c1ba, 127975995, nt5c1aa, 127983727, 128015843, 128021351, nt5c2a, 128026787; 5'-nucleotidase: 127938314, 127984102.
- Nicotinamide-beta-riboside <=> Nicotinamide. Nicotinamide-beta-riboside + Orthophosphate <=> Nicotinamide + alpha-D-Ribose 1-phosphate (R02294, EC 2.4.2.1). Catalysed by purine-nucleoside phosphorylase: 127934743, 127938409, pnp5b, 127961296, pnp4a, pnp4b, 127976995, 128017428, 128030487.
- Nicotinamide-beta-riboside => Nicotinamide D-ribonucleotide. ATP + Nicotinamide-beta-riboside <=> ADP + Nicotinamide D-ribonucleotide (R02324, EC 2.7.1.22). Catalysed by nicotinamide/nicotinate riboside kinase: 127934130, 127938209, 127942830, 127950347, 127950797, mibp2, 127987442, 128021931.

[Compounds on the reference map, across all species]
NAD+; NADP+; Pyruvate; Succinate; L-Aspartate; Glycerone phosphate; Fumarate; Nicotinamide; Propanoate; Succinate semialdehyde; Nicotinate; 4-Aminobutanoate; Nicotinamide D-ribonucleotide; Nicotine; Deamino-NAD+; 2,3-Dimethylmaleate; 6-Hydroxynicotinate; (S)-6-Hydroxynicotine; 2,5-Dihydroxypyridine; Nicotinate D-ribonucleotide; 6-Hydroxypseudooxynicotine; Maleic acid; Maleamate; Methylitaconate; 1-Methylnicotinamide; 2-Methyleneglutarate; (R)-6-Hydroxynicotine; 2,6-Dihydroxypyridine; Nicotinamide-beta-riboside; 2,3,6-Trihydroxypyridine; (2R,3S)-2,3-Dimethylmalate; Quinolinate; 6-Oxo-1,4,5,6-tetrahydronicotinate; Nicotinurate; Iminoaspartate; Nicotinate D-ribonucleoside; N1-Methyl-2-pyridone-5-carboxamide; N1-Methyl-4-pyridone-5-carboxamide; 1-Methylpyrrolinium; 2,6-Dihydroxynicotinate; 2,6-Dihydroxypseudooxynicotine; 4-Methylaminobutyrate; 2,6-Dihydroxy-N-methylmyosmine; Blue pigment; 2-Formylglutarate; (R)-Nicotine; (S)-2-(Hydroxymethyl)glutarate; N-Formylmaleamic acid; 4-Oxo-1-(3-pyridyl)-1-butanone; 3-Succinoylpyridine; 6-Hydroxy-3-succinoylpyridine; Pseudooxynicotine; 3,3'-Bipyridine-2,2',5,5',6,6'-hexol; 5-(N-Methyl-4,5-dihydro-1H-pyrrol-2-yl)pyridin-2-ol; N-Methylmyosmine

The pathway described above: Nicotinate and nicotinamide metabolism - Carassius gibelio (silver crucian carp)
KEGG pathway cgib00760
Class: Metabolism > Metabolism of cofactors and vitamins

[Related pathways]
- Citrate cycle (TCA cycle); Alanine, aspartate and glutamate metabolism; Tryptophan metabolism; Pyruvate metabolism
